Organism: Wolbachia wRi, genome GCF_000022285.1 (Alphaproteobacteria); 1 of 5 orthologous groups of one pathway present.

- Lpd, Dihydrolipoyl dehydrogenase (COG1249; EC 1.8.1.4): WRI_RS02370 (WP_007549070.1, 457 aa), WRI_RS03645 (WP_012673249.1, 456 aa)
Not found in this genome: GcvP1 (COG0403), GcvP2 (COG1003), GcvT (COG0404), GcvH (COG0509)

Pathway or system: Glycine cleavage.
